# 1500009L16Rik
Organism: Mus musculus (translated from human by orthology)
Identifier: P0C913
Protein name: Overexpressed in colon carcinoma 1 protein homolog

Regulation collected from pathway and interaction resources:
1. Ar (Androgen receptor) regulates transcription of 1500009L16Rik [HTRIdb; PMID 20610535]